L-histidine degradation into L-glutamate in Natronolimnobius baerhuensis

Class: Amino-acid degradation. Proteins placed by automatic annotation (unreviewed entries).

Sub-pathway: N-formimidoyl-L-glutamate from L-histidine
Step 1 of 3: histidine ammonia-lyase (EC 4.3.1.3). Genes: B2G88_05290 (A0A202ED86)
  L-histidine = trans-urocanate + NH4(+) [RHEA:21232]
Step 2 of 3: urocanate hydratase (EC 4.2.1.49). Genes: hutU (B2G88_16735, A0A202E482)
  4-imidazolone-5-propanoate = trans-urocanate + H2O [RHEA:13101]
Step 3 of 3: imidazolonepropionase (EC 3.5.2.7). Genes: B2G88_16725 (A0A202E594)
  4-imidazolone-5-propanoate + H2O = N-formimidoyl-L-glutamate [RHEA:23660]
